Benzoate degradation - Herbaspirillum sp. meg3
KEGG pathway hee00362
Organism: Herbaspirillum sp. meg3 (Prokaryotes > Bacteria > Betaproteobacteria > Herbaspirillum)
Projected from a reference pathway through KEGG orthologs, so not all of it need apply to this organism.
Class: Metabolism > Xenobiotics biodegradation and metabolism

[Catechol ortho-cleavage, catechol => 3-oxoadipate (module M00568, complete in this genome)]
(1) Catechol => cis,cis-Muconate. Catechol + Oxygen <=> cis,cis-Muconate (R00817, EC 1.13.11.1). Catalysed by catechol 1,2-dioxygenase: catA (hmeg3_01290).
(2) cis,cis-Muconate <=> (S)-5-Oxo-2,5-dihydrofuran-2-acetate (R06989, EC 5.5.1.1). Catalysed by muconate cycloisomerase: hmeg3_01300.
(3) (S)-5-Oxo-2,5-dihydrofuran-2-acetate <=> 2-Oxo-2,3-dihydrofuran-5-acetate (R06990, EC 5.3.3.4). Catalysed by muconolactone D-isomerase: catC (hmeg3_01295).
(4) 2-Oxo-2,3-dihydrofuran-5-acetate => 3-Oxoadipate. 2-Oxo-2,3-dihydrofuran-5-acetate + H2O <=> 3-Oxoadipate (R02991, EC 3.1.1.24). Catalysed by 3-oxoadipate enol-lactonase: hmeg3_01225, pcaD (hmeg3_01285).

[Further reactions]
- Cyclohexane-1-carboxylate => trans-4-Hydroxycyclohexanecarboxylate. Cyclohexane-1-carboxylate + 2 Reduced ferredoxin + Oxygen + 2 H+ <=> trans-4-Hydroxycyclohexanecarboxylate + 2 Oxidized ferredoxin + H2O (R13327, EC 1.14.15.40). Catalysed by ferredoxin, 2Fe-2S: fdx (hmeg3_15515).
- 2-Hydroxy-2,4-pentadienoate => 4-Hydroxy-2-oxopentanoate. 2-Hydroxy-2,4-pentadienoate + H2O <=> 4-Hydroxy-2-oxopentanoate (R02601, EC 4.2.1.80). Catalysed by 2-keto-4-pentenoate hydratase: hmeg3_19555.
- 4-Hydroxy-2-oxopentanoate => Acetaldehyde + Pyruvate. Acetaldehyde + Pyruvate <=> 4-Hydroxy-2-oxopentanoate (R00750, EC 4.1.3.39). Catalysed by 4-hydroxy 2-oxovalerate aldolase: dmpG (hmeg3_19565).
- Acetaldehyde <=> Acetyl-CoA. Acetaldehyde + CoA + NAD+ <=> Acetyl-CoA + NADH + H+ (R00228, EC 1.2.1.10). Catalysed by acetaldehyde dehydrogenase: hmeg3_19560.
- 2-Hydroxymuconate semialdehyde => 2-Hydroxymuconate. 2-Hydroxymuconate semialdehyde + NAD+ + H2O <=> 2-Hydroxymuconate + NADH + H+ (R02762, EC 1.2.1.85). Catalysed by aminomuconate-semialdehyde/2-hydroxymuconate-6-semialdehyde dehydrogenase: hmeg3_19545.
- 2-Hydroxymuconate <=> gamma-Oxalocrotonate (R03966, EC 5.3.2.6). Catalysed by 4-oxalocrotonate tautomerase: hmeg3_07245.
- gamma-Oxalocrotonate => 2-Hydroxy-2,4-pentadienoate. gamma-Oxalocrotonate <=> 2-Hydroxy-2,4-pentadienoate + CO2 (R02602, EC 4.1.1.77). Catalysed by 2-oxo-3-hexenedioate decarboxylase: hmeg3_19570.
- Benzene-1,2,4-triol => 3-Hydroxy-cis,cis-muconate. Benzene-1,2,4-triol + Oxygen <=> 3-Hydroxy-cis,cis-muconate (R04061, EC 1.13.11.37). Catalysed by hydroxyquinol 1,2-dioxygenase: hmeg3_15060.
- 2-Maleylacetate => 3-Oxoadipate. 3-Oxoadipate + NAD+ <=> 2-Maleylacetate + NADH + H+ (R02988, EC 1.3.1.32). Catalysed by maleylacetate reductase: hmeg3_15055.
- 3-Oxoadipate => 3-Oxoadipyl-CoA. Succinyl-CoA + 3-Oxoadipate <=> Succinate + 3-Oxoadipyl-CoA (R02990, EC 2.8.3.6). Catalysed by 3-oxoadipate CoA-transferase, alpha subunit: hmeg3_01150; 3-oxoadipate CoA-transferase, beta subunit: hmeg3_01155.
- 3-Oxoadipyl-CoA => Succinyl-CoA + Acetyl-CoA. Succinyl-CoA + Acetyl-CoA <=> CoA + 3-Oxoadipyl-CoA (R00829, EC 2.3.1.16, 2.3.1.174). Catalysed by acetyl-CoA acyltransferase: hmeg3_22345; 3-oxoadipyl-CoA thiolase: pcaF (hmeg3_01160).
- 2-Maleylacetate => 3-Oxoadipate. 3-Oxoadipate + NADP+ <=> 2-Maleylacetate + NADPH + H+ (R02989, EC 1.3.1.32). Catalysed by maleylacetate reductase: hmeg3_15055.
- 3,4-Dihydroxybenzoate => 3-Carboxy-cis,cis-muconate. 3,4-Dihydroxybenzoate + Oxygen <=> 3-Carboxy-cis,cis-muconate (R01631, EC 1.13.11.3). Catalysed by protocatechuate 3,4-dioxygenase, alpha subunit: hmeg3_01235; protocatechuate 3,4-dioxygenase, beta subunit: pcaH (hmeg3_01240).
- 3-Carboxy-cis,cis-muconate => 2-Carboxy-2,5-dihydro-5-oxofuran-2-acetate. 2-Carboxy-2,5-dihydro-5-oxofuran-2-acetate <=> 3-Carboxy-cis,cis-muconate (R03307, EC 5.5.1.2). Catalysed by 3-carboxy-cis,cis-muconate cycloisomerase: hmeg3_01230, hmeg3_16355.
- 2-Carboxy-2,5-dihydro-5-oxofuran-2-acetate <=> 2-Oxo-2,3-dihydrofuran-5-acetate. 2-Carboxy-2,5-dihydro-5-oxofuran-2-acetate <=> 2-Oxo-2,3-dihydrofuran-5-acetate + CO2 (R03470, EC 4.1.1.44). Catalysed by 4-carboxymuconolactone decarboxylase: hmeg3_23770, hmeg3_24495.
- Parapyruvate => Pyruvate. Parapyruvate <=> 2 Pyruvate (R00008, EC 4.1.3.17). Catalysed by 4-hydroxy-4-methyl-2-oxoglutarate aldolase: ligK (hmeg3_19345).
- 4-Hydroxybenzoate <=> 3,4-Dihydroxybenzoate. 4-Hydroxybenzoate + Oxygen + NADPH + H+ <=> 3,4-Dihydroxybenzoate + NADP+ + H2O (R01298, EC 1.14.13.2). Catalysed by p-hydroxybenzoate 3-monooxygenase: hmeg3_01255.
- 4-Hydroxybenzoyl-CoA => 4-Hydroxybenzoate. 4-Hydroxybenzoyl-CoA + H2O <=> 4-Hydroxybenzoate + CoA (R01301, EC 3.1.2.23). Catalysed by 4-hydroxybenzoyl-CoA thioesterase: hmeg3_01110.
- 3-Hydroxypimeloyl-CoA => 3-Oxopimeloyl-CoA. 3-Hydroxypimeloyl-CoA + NAD+ <=> 3-Oxopimeloyl-CoA + NADH + H+ (R05305, EC 1.1.1.35). Catalysed by 3-hydroxyacyl-CoA dehydrogenase: hmeg3_22350.
- 3-Oxopimeloyl-CoA => Glutaryl-CoA. 3-Oxopimeloyl-CoA + CoA <=> Glutaryl-CoA + Acetyl-CoA (R05586, EC 2.3.1.16). Catalysed by acetyl-CoA acyltransferase: hmeg3_22345.
- Crotonoyl-CoA => (S)-3-Hydroxybutanoyl-CoA. (S)-3-Hydroxybutanoyl-CoA <=> Crotonoyl-CoA + H2O (R03026, EC 4.2.1.17). Catalysed by enoyl-CoA hydratase: hmeg3_04480.
- Acetoacetyl-CoA => Acetyl-CoA. 2 Acetyl-CoA <=> CoA + Acetoacetyl-CoA (R00238, EC 2.3.1.16, 2.3.1.9). Catalysed by acetyl-CoA C-acetyltransferase: hmeg3_00605, hmeg3_01120, hmeg3_04875, hmeg3_16415, hmeg3_22370; acetyl-CoA acyltransferase: hmeg3_22345.
- (1E)-4-Oxobut-1-ene-1,2,4-tricarboxylate => 4-Carboxy-4-hydroxy-2-oxoadipate. 4-Carboxy-4-hydroxy-2-oxoadipate <=> (1E)-4-Oxobut-1-ene-1,2,4-tricarboxylate + H2O (R04478, EC 4.2.1.83). Catalysed by 4-oxalomesaconate hydratase: hmeg3_19350.
- 4-Carboxy-4-hydroxy-2-oxoadipate <=> Oxaloacetate + Pyruvate (R00350, EC 4.1.3.17). Catalysed by 4-hydroxy-4-methyl-2-oxoglutarate aldolase: ligK.
- (1E)-4-Oxobut-1-ene-1,2,4-tricarboxylate <=> (1E,3E)-4-Hydroxybuta-1,3-diene-1,2,4-tricarboxylate (R07839, EC 5.3.2.8). Catalysed by 4-oxalomesaconate tautomerase: hmeg3_19340.

[Modules complete in this genome]
- Catechol ortho-cleavage, catechol => 3-oxoadipate (M00568)
